Pathway: Biosynthesis of siderophore group nonribosomal peptides - Nocardia mangyaensis
KEGG pathway nsl01053
Organism: Nocardia mangyaensis (Prokaryotes > Bacteria > Actinomycetota > Nocardia)
Derived from the reference map by orthology, which does not show that the pathway is active here.
Class: Metabolism > Metabolism of terpenoids and polyketides

Reactions
* Chorismate <=> Isochorismate (R01717, EC 5.4.4.2). Catalysed by isochorismate synthase: BOX37_04990, BOX37_31425.
* (2S,3S)-2,3-Dihydro-2,3-dihydroxybenzoate => 2,3-Dihydroxybenzoate. (2S,3S)-2,3-Dihydro-2,3-dihydroxybenzoate + NAD+ <=> 2,3-Dihydroxybenzoate + NADH + H+ (R01505, EC 1.3.1.28). Catalysed by 2,3-dihydro-2,3-dihydroxybenzoate dehydrogenase: BOX37_24325.
* 2,3-Dihydroxybenzoate => Enterochelin. 6 ATP + 3 2,3-Dihydroxybenzoate + 3 L-Serine <=> Enterochelin + 6 AMP + 6 Diphosphate (R07644, EC 6.3.2.14). Catalysed by enterobactin synthetase component D / holo-[acyl-carrier protein] synthase: BOX37_21045; 2,3-dihydroxybenzoate---[aryl-carrier protein] ligase: entE (BOX37_24330); L-serine---[L-seryl-carrier protein] ligase: BOX37_24120.
* Isochorismate => Salicylate. Isochorismate <=> Salicylate + Pyruvate (R06602, EC 4.2.99.21). Catalysed by salicylate synthetase: BOX37_17040.

Other genes on the map
* BOX37_17045: 2,3-dihydroxybenzoate-AMP ligase [K04787; EC 6.3.2.-]
* BOX37_17025: non-ribosomal peptide synthetase [K04788]
